Photosynthesis > photophosphorylation > photosystem I > PS-I complex > component PsaO
Micromonas commoda, MapMan bin assignment (PLAZA 5.0)

Identifier: 1.1.4.2.15
Parent bin: Photosynthesis > photophosphorylation > photosystem I > PS-I complex

Genes assigned to this bin (1):
- MCO01G581
